Guanine degradation in Paracoccus sphaerophysae

Class: Purine metabolism. Proteins placed by automatic annotation (unreviewed entries).

Sub-pathway: xanthine from guanine
Step 1 of 1: guanine deaminase (EC 3.5.4.3). Genes: IC63_11165 (A0A099F4A5)
  guanine + H2O + H(+) = xanthine + NH4(+) [RHEA:14665]
